Organism: Lotus japonicus
Source: MapMan bin assignment (MapMan store resource 543)

Genes assigned to this bin (3):
- lotjagi2g1v0394000
- lotjagi4g1v0115200
- lotjagi4g1v0357300

MapMan bin: Secondary metabolism > terpenoids > isoprenyl diphosphate biosynthesis > isoprenyl diphosphate synthase (IDS)
Identifier: 9.1.3.3
Parent bin: Secondary metabolism > terpenoids > isoprenyl diphosphate biosynthesis
